EMBL GEMs Streptomyces uncialis DCA2648: Glycerophospholipid metabolism
Organism: Streptomyces uncialis DCA2648
81 reactions and 20 genes.
The model file names no subsystems; reactions are grouped by the subsystem or pathway that their identifiers have in BiGG, VMH, KEGG or MetaCyc, so a group may be only a fragment of its pathway.

- 2-Acyl-sn-glycero-3-phosphoethanolamine (n-C12:0) + ATP + Dodecanoate (n-C12:0) → AMP + Phosphatidylethanolamine (didodecanoyl, n-C12:0) + Diphosphate in the cytosol. 2-acyl-glycerophospho-ethanolamine acyltransferase (n-C12:0), encoded by WP_073782318.1 or WP_073786007.1.
- 2-Acyl-sn-glycero-3-phosphoethanolamine (n-C14:0) + ATP + Tetradecanoate (n-C14:0) → AMP + Phosphatidylethanolamine (ditetradecanoyl, n-C14:0) + Diphosphate in the cytosol. 2-acyl-glycerophospho-ethanolamine acyltransferase (n-C14:0), encoded by WP_073782318.1 or WP_073786007.1.
- 2-Acyl-sn-glycero-3-phosphoethanolamine (n-C18:1) + ATP + Octadecenoate (n-C18:1) → AMP + Phosphatidylethanolamine (dioctadec-11-enoyl, n-C18:1) + Diphosphate in the cytosol. 2-acyl-glycerophospho-ethanolamine acyltransferase (n-C18:1), encoded by WP_073782318.1 or WP_073786007.1.
- 2-Acyl-sn-glycero-3-phosphoglycerol (n-C12:0) + ATP + Dodecanoate (n-C12:0) → AMP + Phosphatidylglycerol (didodecanoyl, n-C12:0) + Diphosphate in the cytosol. 2-acyl-glycerophospho-glycerol acyltransferase (n-C12:0), encoded by WP_073782318.1 or WP_073786007.1.
- 2-Acyl-sn-glycero-3-phosphoglycerol (n-C14:0) + ATP + Tetradecanoate (n-C14:0) → AMP + Phosphatidylglycerol (ditetradecanoyl, n-C14:0) + Diphosphate in the cytosol. 2-acyl-glycerophospho-glycerol acyltransferase (n-C14:0), encoded by WP_073782318.1 or WP_073786007.1.
- 2-Acyl-sn-glycero-3-phosphoglycerol (n-C18:1) + ATP + Octadecenoate (n-C18:1) → AMP + Phosphatidylglycerol (dioctadec-11-enoyl, n-C18:1) + Diphosphate in the cytosol. 2-acyl-glycerophospho-glycerol acyltransferase (n-C18:1), encoded by WP_073782318.1 or WP_073786007.1.
- H+ + Phosphate + Cis-tetradec-7-enoyl-[acyl-carrier protein] (n-C14:1) → Acyl carrier protein + Tetradecanoyl-phosphate (n-C14:1) in the cytosol. Acyl-(acyl carrier protein):phosphate acyltransferase (C14:1), no gene assigned.
- H2O + Tetradecanoyl-phosphate (n-C14:1) → 2 H+ + Phosphate + Tetradecenoate (n-C14:1) in the cytosol. Acylphosphatase (C14:1), encoded by OG711_RS11395.
- 2-Acyl-sn-glycero-3-phosphoethanolamine (n-C14:1) + ATP + Tetradecenoate (n-C14:1) → AMP + Phosphatidylethanolamine (ditetradec-7-enoyl, n-C14:1) + Diphosphate in the cytosol. 2-acyl-glycerophospho-ethanolamine acyltransferase (n-C14:1), encoded by WP_073782318.1 or WP_073786007.1.
- 2-Acyl-sn-glycero-3-phosphoglycerol (n-C14:1) + ATP + Tetradecenoate (n-C14:1) → AMP + Phosphatidylglycerol (ditetradec-7-enoyl, n-C14:1) + Diphosphate in the cytosol. 2-acyl-glycerophospho-glycerol acyltransferase (n-C14:1), encoded by WP_073782318.1 or WP_073786007.1.
- Acetol + H+ + NADH → (R)-Propane-1,2-diol + NAD+ in the cytosol. Aldose reductase (acetol), no gene assigned.
- 1,2-Diacyl-sn-glycerol (didodecanoyl, n-C12:0) + ATP → ADP + H+ + 1,2-didodecanoyl-sn-glycerol 3-phosphate in the cytosol. Diacylglycerol kinase (n-C12:0), encoded by OG711_RS13040.
- 1,2-Diacyl-sn-glycerol (ditetradecanoyl, n-C14:0) + ATP → ADP + H+ + 1,2-ditetradecanoyl-sn-glycerol 3-phosphate in the cytosol. Diacylglycerol kinase (n-C14:0), encoded by OG711_RS13040.
- 1,2-Diacyl-sn-glycerol (ditetradec-7-enoyl, n-C14:1) + ATP → ADP + H+ + 1,2-ditetradec-7-enoyl-sn-glycerol 3-phosphate in the cytosol. Diacylglycerol kinase (n-C14:1), encoded by OG711_RS13040.
- 1,2-Diacyl-sn-glycerol (dihexadecanoyl, n-C16:0) + ATP → ADP + H+ + 1,2-dihexadecanoyl-sn-glycerol 3-phosphate in the cytosol. Diacylglycerol kinase (n-C16:0) (EC 2.7.1.107), encoded by OG711_RS13040 or WP_073793229.1.
- CTP + H+ + 1,2-dihexadecanoyl-sn-glycerol 3-phosphate → CDP-1,2-dihexadecanoylglycerol + Diphosphate in the cytosol. CDP-diacylglycerol synthetase (n-C16:0) (EC 2.7.7.41), encoded by WP_073793425.1 or WP_079184551.1.
- CDP-1,2-dihexadecanoylglycerol + Myo-Inositol → CMP + H+ + Phosphatidyl 1D myo inositol in the cytosol. CDPPT160, encoded by pgsA.
- CDP-1,2-dihexadecanoylglycerol + Glycerol 3-phosphate → CMP + H+ + Phosphatidylglycerophosphate (dihexadecanoyl, n-C16:0) in the cytosol. Phosphatidylglycerol synthase (n-C16:0) (EC 2.7.8.5), encoded by pgsA or pgsA.
- 1,2-Diacyl-sn-glycerol (dihexadec-9-enoyl, n-C16:1) + ATP → ADP + H+ + 1,2-dihexadec-9-enoyl-sn-glycerol 3-phosphate in the cytosol. Diacylglycerol kinase (n-C16:1), encoded by OG711_RS13040.
- CTP + H+ + 1,2-dihexadec-9-enoyl-sn-glycerol 3-phosphate → CDP-1,2-dihexadec-9-enoylglycerol + Diphosphate in the cytosol. CDP-diacylglycerol synthetase (n-C16:1) (EC 2.7.7.41), encoded by WP_079184551.1.
- CDP-1,2-dihexadec-9-enoylglycerol + Glycerol 3-phosphate → CMP + H+ + Phosphatidylglycerophosphate (dihexadec-9-enoyl, n-C16:1) in the cytosol. Phosphatidylglycerol synthase (n-C16:1) (EC 2.7.8.5), no gene assigned.
- 1,2-Diacyl-sn-glycerol (dioctadecanoyl, n-C18:0) + ATP → ADP + H+ + 1,2-dioctadecanoyl-sn-glycerol 3-phosphate in the cytosol. Diacylglycerol kinase (n-C18:0), encoded by OG711_RS13040.
- CTP + H+ + 1,2-dioctadecanoyl-sn-glycerol 3-phosphate → CDP-1,2-dioctadecanoylglycerol + Diphosphate in the cytosol. CDP-diacylglycerol synthetase (n-C18:0) (EC 2.7.7.41), encoded by WP_079184551.1.
- CDP-1,2-dioctadecanoylglycerol + Glycerol 3-phosphate → CMP + H+ + Phosphatidylglycerophosphate (dioctadecanoyl, n-C18:0) in the cytosol. Phosphatidylglycerol synthase (n-C18:0) (EC 2.7.8.5), no gene assigned.
- H2O + Phosphatidylglycerophosphate (dioctadecanoyl, n-C18:0) → Phosphatidylglycerol (dioctadecanoyl, n-C18:0) + Phosphate in the cytosol. Phosphatidylglycerol phosphate phosphatase (n-C18:0) (EC 3.1.3.27), no gene assigned.
- 1,2-Diacyl-sn-glycerol (dioctadec-11-enoyl, n-C18:1) + ATP → ADP + H+ + 1,2-dioctadec-11-enoyl-sn-glycerol 3-phosphate in the cytosol. Diacylglycerol kinase (n-C18:1), encoded by OG711_RS13040.
- CTP + H+ + 1,2-dioctadec-11-enoyl-sn-glycerol 3-phosphate → CDP-1,2-dioctadec-11-enoylglycerol + Diphosphate in the cytosol. CDP-diacylglycerol synthetase (n-C18:1) (EC 2.7.7.41), encoded by WP_079184551.1.
- CDP-1,2-dioctadec-11-enoylglycerol + Glycerol 3-phosphate → CMP + H+ + Phosphatidylglycerophosphate (dioctadec-11-enoyl, n-C18:1) in the cytosol. Phosphatidylglycerol synthase (n-C18:1) (EC 2.7.8.5), no gene assigned.
- Sn-Glycero-3-phosphoethanolamine + H2O → Ethanolamine + Glycerol 3-phosphate + H+ in the cytosol. Glycerophosphodiester phosphodiesterase (Glycerophosphoethanolamine) (EC 3.1.4.46), encoded by OG711_RS20630 or WP_073791645.1 or WP_073791801.1 or WP_073792163.1 or WP_073793350.1 or WP_073795758.1.
- Glycerol 3-phosphate + Palmitoyl-ACP (n-C16:0ACP) → 1-hexadecanoyl-sn-glycerol 3-phosphate + Acyl carrier protein in the cytosol. Glycerol-3-phosphate acyltransferase (C16:0) (EC 2.3.1.15), no gene assigned.
- 1-hexadecanoyl-sn-glycerol 3-phosphate + Palmitoyl-ACP (n-C16:0ACP) → Acyl carrier protein + 1,2-dihexadecanoyl-sn-glycerol 3-phosphate in the cytosol. 1-hexadecanoyl-sn-glycerol 3-phosphate O-acyltransferase (n-C16:0) (EC 2.3.1.51), encoded by OG711_RS30750 or WP_073794692.1.
- Glycerol 3-phosphate + Cis-hexadec-9-enoyl-[acyl-carrier protein] (n-C16:1) → 1-hexadec-9-enoyl-sn-glycerol 3-phosphate + Acyl carrier protein in the cytosol. Glycerol-3-phosphate acyltransferase (C16:1) (EC 2.3.1.15), no gene assigned.
- 1-hexadec-9-enoyl-sn-glycerol 3-phosphate + Cis-hexadec-9-enoyl-[acyl-carrier protein] (n-C16:1) → Acyl carrier protein + 1,2-dihexadec-9-enoyl-sn-glycerol 3-phosphate in the cytosol. 1-hexadec-7-enoyl-sn-glycerol 3-phosphate O-acyltransferase (n-C16:1) (EC 2.3.1.51), encoded by OG711_RS30750.
- Glycerol 3-phosphate + Octadecanoyl-ACP (n-C18:0ACP) → 1-octadecanoyl-sn-glycerol 3-phosphate + Acyl carrier protein in the cytosol. Glycerol-3-phosphate acyltransferase (C18:0) (EC 2.3.1.15), no gene assigned.
- 1-octadecanoyl-sn-glycerol 3-phosphate + Octadecanoyl-ACP (n-C18:0ACP) → Acyl carrier protein + 1,2-dioctadecanoyl-sn-glycerol 3-phosphate in the cytosol. 1-octadecanoyl-sn-glycerol 3-phosphate O-acyltransferase (n-C18:0) (EC 2.3.1.51), encoded by OG711_RS30750.
- Glycerol 3-phosphate + Cis-octadec-11-enoyl-[acyl-carrier protein] (n-C18:1) → 1-octadec-11-enoyl-sn-glycerol 3-phosphate + Acyl carrier protein in the cytosol. Glycerol-3-phosphate acyltransferase (C18:1) (EC 2.3.1.15), no gene assigned.
- 1-octadec-11-enoyl-sn-glycerol 3-phosphate + Cis-octadec-11-enoyl-[acyl-carrier protein] (n-C18:1) → Acyl carrier protein + 1,2-dioctadec-11-enoyl-sn-glycerol 3-phosphate in the cytosol. 1-octadec-7-enoyl-sn-glycerol 3-phosphate O-acyltransferase (n-C18:1) (EC 2.3.1.51), encoded by OG711_RS30750.
- Glycerol 3-phosphate + NAD+ ⇌ Dihydroxyacetone phosphate + H+ + NADH in the cytosol. Glycerol-3-phosphate dehydrogenase (NAD) (EC 1.1.1.94), encoded by WP_073787779.1 or OG711_RS24020 or OG711_RS11490.
- 2-hexadecanoyl-sn-glycerol 3-phosphate + H2O → Glycerol 3-phosphate + 2 H+ + Hexadecanoate (n-C16:0) in the cytosol. Lysophospholipase L2 (2-acylglycerophosphotidate, n-C16:0) (EC 3.1.1.5), no gene assigned.
- 2-Acyl-sn-glycero-3-phosphoethanolamine (n-C16:0) + ATP + Hexadecanoate (n-C16:0) → AMP + Phosphatidylethanolamine (dihexadecanoyl, n-C16:0) + Diphosphate in the cytosol. 2-acyl-glycerophospho-ethanolamine acyltransferase (n-C16:0) (EC 2.3.1.40), encoded by WP_073782318.1 or WP_073786007.1.
- 2-Acyl-sn-glycero-3-phosphoglycerol (n-C16:0) + ATP + Hexadecanoate (n-C16:0) → AMP + Phosphatidylglycerol (dihexadecanoyl, n-C16:0) + Diphosphate in the cytosol. 2-acyl-glycerophospho-glycerol acyltransferase (n-C16:0), encoded by WP_073782318.1 or WP_073786007.1.
- 2-hexadec-9-enoyl-sn-glycerol 3-phosphate + H2O → Glycerol 3-phosphate + 2 H+ + Hexadecenoate (n-C16:1) in the cytosol. Lysophospholipase L2 (2-acylglycerophosphotidate, n-C16:1), no gene assigned.
- 2-Acyl-sn-glycero-3-phosphoethanolamine (n-C16:1) + ATP + Hexadecenoate (n-C16:1) → AMP + Phosphatidylethanolamine (dihexadec-9enoyl, n-C16:1) + Diphosphate in the cytosol. 2-acyl-glycerophospho-ethanolamine acyltransferase (n-C16:1), encoded by WP_073782318.1 or WP_073786007.1.
- 2-Acyl-sn-glycero-3-phosphoglycerol (n-C16:1) + ATP + Hexadecenoate (n-C16:1) → AMP + Phosphatidylglycerol (dihexadec-9-enoyl, n-C16:1) + Diphosphate in the cytosol. 2-acyl-glycerophospho-glycerol acyltransferase (n-C16:1), encoded by WP_073782318.1 or WP_073786007.1.
- 2-Acyl-sn-glycero-3-phosphoglycerol (n-C18:0) + H2O → Glycerophosphoglycerol + H+ + Octadecanoate (n-C18:0) in the cytosol. Lysophospholipase L2 (2-acylglycerophosphoglycerol, n-C18:0), no gene assigned.
- Glycerophosphoglycerol + H2O → Glycerol + Glycerol 3-phosphate + H+ in the cytosol. Glycerophosphodiester phosphodiesterase (Glycerophosphoglycerol) (EC 3.1.4.46), encoded by WP_073791645.1 or WP_073795758.1.
- 2-Acyl-sn-glycero-3-phosphoethanolamine (n-C18:0) + ATP + Octadecanoate (n-C18:0) → AMP + Phosphatidylethanolamine (dioctadecanoyl, n-C18:0) + Diphosphate in the cytosol. 2-acyl-glycerophospho-ethanolamine acyltransferase (n-C18:0) (EC 2.3.1.40), encoded by WP_073782318.1 or WP_073786007.1.
- 2-Acyl-sn-glycero-3-phosphoglycerol (n-C18:0) + ATP + Octadecanoate (n-C18:0) → AMP + Phosphatidylglycerol (dioctadecanoyl, n-C18:0) + Diphosphate in the cytosol. 2-acyl-glycerophospho-glycerol acyltransferase (n-C18:0), encoded by WP_073782318.1 or WP_073786007.1.
- H2O + 1,2-didodecanoyl-sn-glycerol 3-phosphate → 1,2-Diacyl-sn-glycerol (didodecanoyl, n-C12:0) + Phosphate in the periplasm. Phosphatidate phosphatase (periplasmic, n-C12:0), no gene assigned.
- H2O + 1,2-ditetradecanoyl-sn-glycerol 3-phosphate → 1,2-Diacyl-sn-glycerol (ditetradecanoyl, n-C14:0) + Phosphate in the periplasm. Phosphatidate phosphatase (periplasmic, n-C14:0), no gene assigned.
- H2O + 1,2-ditetradec-7-enoyl-sn-glycerol 3-phosphate → 1,2-Diacyl-sn-glycerol (ditetradec-7-enoyl, n-C14:1) + Phosphate in the periplasm. Phosphatidate phosphatase (periplasmic, n-C14:1), no gene assigned.
- H2O + 1,2-dioctadecanoyl-sn-glycerol 3-phosphate → 1,2-Diacyl-sn-glycerol (dioctadecanoyl, n-C18:0) + Phosphate in the periplasm. Phosphatidate phosphatase (periplasmic, n-C18:0), no gene assigned.
- H2O + Phosphatidylglycerophosphate (dihexadecanoyl, n-C16:0) → Phosphatidylglycerol (dihexadecanoyl, n-C16:0) + Phosphate in the periplasm. Phosphatidylglycerol phosphate phosphatase (periplasm, n-C16:0) (EC 3.1.3.27), no gene assigned.
- 2 Phosphatidylglycerol (dihexadecanoyl, n-C16:0) ⇌ Cardiolipin (tetrahexadecanoyl, n-C16:0) + Glycerol in the periplasm. Cardiolipin synthase (periplasmic, n-C16:0), encoded by WP_073787062.1.
- Cardiolipin (tetrahexadecanoyl, n-C16:0) + H2O → H+ + 1,2-dihexadecanoyl-sn-glycerol 3-phosphate + Phosphatidylglycerol (dihexadecanoyl, n-C16:0) in the periplasm. Cardiolipin hydrolase (periplasm, n-C16:0), no gene assigned.
- H2O + 1,2-dihexadecanoyl-sn-glycerol 3-phosphate → 2-hexadecanoyl-sn-glycerol 3-phosphate + Hexadecanoate (n-C16:0) in the periplasm. Phospholipase A1 (phosphatidate, n-C16:0) (periplasm) (EC 3.1.1.32), no gene assigned.
- H2O + Phosphatidylglycerol (dihexadecanoyl, n-C16:0) → 2-Acyl-sn-glycero-3-phosphoglycerol (n-C16:0) + H+ + Hexadecanoate (n-C16:0) in the periplasm. Phospholipase A1 (phosphatidylglycerol, n-C16:0) (periplasm), no gene assigned.
- 2 Phosphatidylglycerol (dihexadec-9-enoyl, n-C16:1) ⇌ Cardiolipin (tetrahexadec-9-enoyl, n-C16:1) + Glycerol in the periplasm. Cardiolipin synthase (periplasmic, n-C16:1), encoded by WP_073787062.1.
- Cardiolipin (tetrahexadec-9-enoyl, n-C16:1) + H2O → H+ + 1,2-dihexadec-9-enoyl-sn-glycerol 3-phosphate + Phosphatidylglycerol (dihexadec-9-enoyl, n-C16:1) in the periplasm. Cardiolipin hydrolase (periplasm, n-C16:1), no gene assigned.
- H2O + 1,2-dihexadec-9-enoyl-sn-glycerol 3-phosphate → 1,2-Diacyl-sn-glycerol (dihexadec-9-enoyl, n-C16:1) + Phosphate in the periplasm. Phosphatidate phosphatase (periplasmic, n-C16:1), no gene assigned.
- H2O + 1,2-dihexadec-9-enoyl-sn-glycerol 3-phosphate → 2-hexadec-9-enoyl-sn-glycerol 3-phosphate + Hexadecenoate (n-C16:1) in the periplasm. Phospholipase A1 (phosphatidate, n-C16:1) (periplasm), no gene assigned.
- H2O + Phosphatidylglycerol (dihexadec-9-enoyl, n-C16:1) → 2-Acyl-sn-glycero-3-phosphoglycerol (n-C16:1) + H+ + Hexadecenoate (n-C16:1) in the periplasm. Phospholipase A1 (phosphatidylglycerol, n-C16:1) (periplasm), no gene assigned.
- 2 Phosphatidylglycerol (dioctadec-11-enoyl, n-C18:1) ⇌ Cardiolipin (tetraoctadec-11-enoyl, n-C18:1) + Glycerol in the periplasm. Cardiolipin synthase (periplasmic, n-C18:1), encoded by WP_073787062.1.
- Cardiolipin (tetraoctadec-11-enoyl, n-C18:1) + H2O → H+ + 1,2-dioctadec-11-enoyl-sn-glycerol 3-phosphate + Phosphatidylglycerol (dioctadec-11-enoyl, n-C18:1) in the periplasm. Cardiolipin hydrolase (periplasm, n-C18:1), no gene assigned.
- H2O + 1,2-dioctadec-11-enoyl-sn-glycerol 3-phosphate → 1,2-Diacyl-sn-glycerol (dioctadec-11-enoyl, n-C18:1) + Phosphate in the periplasm. Phosphatidate phosphatase (periplasmic, n-C18:1), no gene assigned.
- H2O + 1,2-dioctadec-11-enoyl-sn-glycerol 3-phosphate → 1-octadec-11-enoyl-sn-glycerol 3-phosphate + H+ + Octadecenoate (n-C18:1) in the periplasm. Phospholipase A2 (phosphatidate, n-C18:1) (periplasm), no gene assigned.
- 1-octadec-11-enoyl-sn-glycerol 3-phosphate + H2O → Glycerol 3-phosphate + H+ + Octadecenoate (n-C18:1) in the periplasm. Lysophospholipase L1 (2-acylglycerophosphotidate, n-C18:1) (periplasm), no gene assigned.
- H2O + Phosphatidylglycerol (dioctadec-11-enoyl, n-C18:1) → 2-Acyl-sn-glycero-3-phosphoglycerol (n-C18:1) + H+ + Octadecenoate (n-C18:1) in the periplasm. Phospholipase A1 (phosphatidylglycerol, n-C18:1) (periplasm), no gene assigned.
- H2O + Phosphatidylglycerophosphate (dihexadec-9-enoyl, n-C16:1) → Phosphatidylglycerol (dihexadec-9-enoyl, n-C16:1) + Phosphate in the periplasm. Phosphatidylglycerol phosphate phosphatase (periplasm, n-C16:1) (EC 3.1.3.27), no gene assigned.
- H2O + Phosphatidylglycerophosphate (dioctadec-11-enoyl, n-C18:1) → Phosphatidylglycerol (dioctadec-11-enoyl, n-C18:1) + Phosphate in the periplasm. Phosphatidylglycerol phosphate phosphatase (periplasm, n-C18:1) (EC 3.1.3.27), no gene assigned.
- H2O + Phosphatidylethanolamine (didodecanoyl, n-C12:0) → 2-Acyl-sn-glycero-3-phosphoethanolamine (n-C12:0) + Dodecanoate (n-C12:0) + H+ in the periplasm. Phospholipase A1 (phosphatidylethanolamine, n-C12:0) (periplasm), no gene assigned.
- H2O + Phosphatidylethanolamine (ditetradecanoyl, n-C14:0) → 2-Acyl-sn-glycero-3-phosphoethanolamine (n-C14:0) + H+ + Tetradecanoate (n-C14:0) in the periplasm. Phospholipase A1 (phosphatidylethanolamine, n-C14:0) (periplasm), no gene assigned.
- H2O + Phosphatidylethanolamine (ditetradec-7-enoyl, n-C14:1) → 2-Acyl-sn-glycero-3-phosphoethanolamine (n-C14:1) + H+ + Tetradecenoate (n-C14:1) in the periplasm. Phospholipase A1 (phosphatidylethanolamine, n-C14:1) (periplasm), no gene assigned.
- H2O + Phosphatidylethanolamine (dihexadecanoyl, n-C16:0) → 2-Acyl-sn-glycero-3-phosphoethanolamine (n-C16:0) + H+ + Hexadecanoate (n-C16:0) in the periplasm. Phospholipase A1 (phosphatidylethanolamine, n-C16:0) (periplasm) (EC 3.1.1.32), no gene assigned.
- H2O + Phosphatidylethanolamine (dihexadec-9enoyl, n-C16:1) → 2-Acyl-sn-glycero-3-phosphoethanolamine (n-C16:1) + H+ + Hexadecenoate (n-C16:1) in the periplasm. Phospholipase A1 (phosphatidylethanolamine, n-C16:1) (periplasm), no gene assigned.
- H2O + Phosphatidylethanolamine (dioctadecanoyl, n-C18:0) → 2-Acyl-sn-glycero-3-phosphoethanolamine (n-C18:0) + H+ + Octadecanoate (n-C18:0) in the periplasm. Phospholipase A1 (phosphatidylethanolamine, n-C18:0) (periplasm) (EC 3.1.1.32), no gene assigned.
- H2O + Phosphatidylethanolamine (dioctadec-11-enoyl, n-C18:1) → 2-Acyl-sn-glycero-3-phosphoethanolamine (n-C18:1) + H+ + Octadecenoate (n-C18:1) in the periplasm. Phospholipase A1 (phosphatidylethanolamine, n-C18:1) (periplasm), no gene assigned.
- H2O + Phosphatidylglycerol (didodecanoyl, n-C12:0) → 2-Acyl-sn-glycero-3-phosphoglycerol (n-C12:0) + Dodecanoate (n-C12:0) + H+ in the periplasm. Phospholipase A1 (phosphatidylglycerol, n-C12:0) (periplasm), no gene assigned.
- H2O + Phosphatidylglycerol (ditetradecanoyl, n-C14:0) → 2-Acyl-sn-glycero-3-phosphoglycerol (n-C14:0) + H+ + Tetradecanoate (n-C14:0) in the periplasm. Phospholipase A1 (phosphatidylglycerol, n-C14:0) (periplasm), no gene assigned.
- H2O + Phosphatidylglycerol (ditetradec-7-enoyl, n-C14:1) → 2-Acyl-sn-glycero-3-phosphoglycerol (n-C14:1) + H+ + Tetradecenoate (n-C14:1) in the periplasm. Phospholipase A1 (phosphatidylglycerol, n-C14:1) (periplasm), no gene assigned.
- H2O + Phosphatidylglycerol (dioctadecanoyl, n-C18:0) → 2-Acyl-sn-glycero-3-phosphoglycerol (n-C18:0) + H+ + Octadecanoate (n-C18:0) in the periplasm. Phospholipase A1 (phosphatidylglycerol, n-C18:0) (periplasm), no gene assigned.

Genes: WP_073782318.1, WP_073786007.1, OG711_RS30750, WP_073794692.1, OG711_RS11395, pgsA, WP_073787062.1, OG711_RS13040, WP_073793229.1, WP_073793425.1, WP_079184551.1, WP_073787779.1, OG711_RS24020, OG711_RS11490, OG711_RS20630, WP_073791645.1, WP_073791801.1, WP_073792163.1, WP_073793350.1, WP_073795758.1